Pyruvate metabolism in Niastella vici DJ57
Subsystem of EMBL GEMs Niastella vici DJ57, a genome-scale metabolic model of Niastella vici DJ57. It holds 6 reactions and 5 genes.
The model file names no subsystems; reactions are grouped by the subsystem or pathway that their identifiers have in BiGG, VMH, KEGG or MetaCyc, so a group may be only a fragment of its pathway.

1. Acetate kinase, EC 2.7.2.15
   Acetate + ATP <-> Acetyl phosphate + ADP  (cytosol)

2. Acetyl-CoA synthetase, EC 6.2.1.1
   Acetate + ATP + Coenzyme A -> Acetyl-CoA + AMP + Diphosphate  (cytosol)
   Genes: WP_081144679.1 or WP_081147489.1

3. Aldose reductase (acetol)
   Acetol + H+ + Nicotinamide adenine dinucleotide phosphate - reduced -> (S)-Propane-1,2-diol + Nicotinamide adenine dinucleotide phosphate  (cytosol)

4. D-lactate dehydrogenase, EC 1.1.1.28
   D-Lactate + Nicotinamide adenine dinucleotide <-> H+ + Nicotinamide adenine dinucleotide - reduced + Pyruvate  (cytosol)
   Genes: WP_081144913.1

5. Alcohol dehydrogenase  reverse rxn  acetaldehyde   ethanol, EC 1.1.1.71
   Acetaldehyde + H+ + Nicotinamide adenine dinucleotide - reduced -> Ethanol + Nicotinamide adenine dinucleotide  (cytosol)
   Genes: WP_081149985.1

6. Alcohol dehydrogenase (ethanol), EC 1.1.1.71
   Ethanol + Nicotinamide adenine dinucleotide <-> Acetaldehyde + H+ + Nicotinamide adenine dinucleotide - reduced  (cytosol)
   Genes: WP_081144998.1 or WP_081149985.1

Genes: WP_081144679.1, WP_081147489.1, WP_081149985.1, WP_081144998.1, WP_081144913.1